Organism: Oryza alta
Source: MapMan bin assignment (PLAZA 5.0)

Cation antiporter (10):
GWHGAZTO036498, GWHGAZTO024460, GWHGAZTO016500, GWHGAZTO085395, GWHGAZTO031847, GWHGAZTO045837, GWHGAZTO017962, GWHGAZTO055745, GWHGAZTO074577, GWHGAZTO003381

Cation:calcium cation exchanger (10):
GWHGAZTO015972, GWHGAZTO010438, GWHGAZTO000787, GWHGAZTO008689, GWHGAZTO067775, GWHGAZTO062633, GWHGAZTO061035, GWHGAZTO075752, GWHGAZTO022426, GWHGAZTO025825

Magnesium cation:proton antiporter (2):
GWHGAZTO012995, GWHGAZTO065013

Cation exchanger (5):
GWHGAZTO069153, GWHGAZTO069150, GWHGAZTO040652, GWHGAZTO053835, GWHGAZTO017432

MapMan bin: Solute transport > carrier-mediated transport > CDF superfamily > CaCA family
Identifier: 24.2.9.1
Parent bin: Solute transport > carrier-mediated transport > CDF superfamily
Child terms with annotated genes: Solute transport > carrier-mediated transport > CDF superfamily > CaCA family > cation antiporter (CAX) (10); Solute transport > carrier-mediated transport > CDF superfamily > CaCA family > cation:calcium cation exchanger (CCX) (10); Solute transport > carrier-mediated transport > CDF superfamily > CaCA family > magnesium cation:proton antiporter (MHX) (2); Solute transport > carrier-mediated transport > CDF superfamily > CaCA family > cation exchanger (NCL/EF-CAX) (5)
